Oxidative phosphorylation - Streptococcus dysgalactiae subsp. equisimilis RE378
KEGG pathway sda00190
Organism: Streptococcus dysgalactiae subsp. equisimilis RE378 (Prokaryotes > Bacteria > Bacilli > Streptococcus)
Derived from the reference map by orthology, which does not show that the pathway is active here.
Class: Metabolism > Energy metabolism

[Genes]
- nox (GGS_0110): NADH oxidase [K03885; EC 1.6.5.9]
- GGS_0953: NADH oxidase [K03885; EC 1.6.5.9]
- cydA (GGS_0111): cytochrome d ubiquinol oxidase, subunit II [K00425; EC 7.1.1.7]
- cydB (GGS_0112): cytochrome d ubiquinol oxidase, subunit II [K00426; EC 7.1.1.7]
- atpA (GGS_0700): ATP synthase subunit A [K02111; EC 7.1.2.2, 7.2.2.1]
- atpD (GGS_0702): ATP synthase beta chain [K02112; EC 7.1.2.2, 7.2.2.1]
- atpG (GGS_0701): ATP synthase subunit C [K02115]
- atpH (GGS_0699): ATP synthase delta chain [K02113]
- atpC (GGS_0703): ATP synthase subunit epsilon [K02114]
- atpB (GGS_0697): ATP synthase subunit A [K02108]
- atpF (GGS_0698): ATP synthase B chain [K02109]
- ppaC (GGS_0418): putative manganese-dependent inorganic pyrophosphatase [K15986; EC 3.6.1.1]
